TNF receptor superfamily (TNFSF) members mediating non-canonical NF-kB pathway

Organism: Danio rerio
Source: Reactome R-DRE-5676594; GO: tumor necrosis factor-mediated signaling pathway (GO:0033209)

Inferred computationally, by protein orthology, from the curated human pathway; names of forms and residue numbers follow that pathway's proteins.

Evidence (PubMed): 12387744, 12387745, 21173796, 22435551, 22017430, 15539150, 20038584, 12374738, 18997794, 17917053

Part of: TNFR2 non-canonical NF-kB pathway

Steps in order:

Step 1: RANKL,sRANKL trimer binds RANK
Equation: RANKL,sRANKL trimer [extracellular region] + tnfrsf11a [plasma membrane] → RANK:RANKL,sRANKL trimer [plasma membrane]
Where:
  RANKL,sRANKL trimer = any of RANKL trimer, sRANKL trimer
  RANKL trimer = complex of 3 Homologues of TNFSF11
  Homologues of TNFSF11 = any of TNFSF11 (tnfsf10l3), TNFSF11 (tnfsf10l)
  sRANKL trimer = complex of 3 Homologues of sTNFSF11
  Homologues of sTNFSF11 = any of sTNFSF11 (tnfsf10l3), sTNFSF11 (tnfsf10l)
  RANK:RANKL,sRANKL trimer = complex of RANKL,sRANKL trimer, tnfrsf11a
Evidence (PubMed): 9367155, 20483727, 21173796, 11861618, 9878548
Next: step 2

Step 2: 2xRANK binds RANKL,sRANKL trimer:RANK
Equation: RANK:RANKL,sRANKL trimer + 2 tnfrsf11a → 3xRANK:RANKL,sRANKL trimer
Location: plasma membrane
Where:
  3xRANK:RANKL,sRANKL trimer = complex of RANKL,sRANKL trimer, 3 tnfrsf11a
Evidence (PubMed): 9367155, 20483727
Next: step 3

Step 3: TRAFs bind RANK:RANKL
Equation: cIAP1,2:TRAF2:TRAF3:NIK [cytosol] + 3xRANK:RANKL,sRANKL trimer [plasma membrane] → 3xRANK:RANKL,sRANKL trimer:cIAP1,2:TRAF2:TRAF3:NIK [plasma membrane]
Where:
  cIAP1,2:TRAF2:TRAF3:NIK = complex of TRAF3:NIK, TRAF2:cIAP1,2
  TRAF3:NIK = complex of TRAF3, map3k14a
  TRAF2:cIAP1,2 = complex of Homologues of TRAF2, BIRC2
  Homologues of TRAF2 = any of traf2b, TRAF2
  3xRANK:RANKL,sRANKL trimer:cIAP1,2:TRAF2:TRAF3:NIK = complex of cIAP1,2:TRAF2:TRAF3:NIK, 3xRANK:RANKL,sRANKL trimer
Evidence (PubMed): 15485831, 10075662, 9852070, 12939342, 15824857, 18322009

Step 4: CD40L binds CD40
Equation: CD40 trimer + CD40LG trimer → CD40:CD40L trimer
Location: plasma membrane
Where:
  CD40 trimer = complex of 3 CD40-1
  CD40LG trimer = complex of 3 Homologues of CD40LG(1-261)
  Homologues of CD40LG(1-261) = any of tnfsf11 homologue E7F3U1, tnfsf10l4, CD40LG(1-261) (tnfsf10)
  CD40:CD40L trimer = complex of CD40 trimer, CD40LG trimer
Evidence (PubMed): 16893496
Next: step 5

Step 5: TRAF2:TRAF1:cIAP1,2:TRAF3:NIK regulatory complex binds CD40
Equation: cIAP1,2:TRAF2:TRAF3:NIK [cytosol] + CD40:CD40L trimer [plasma membrane] → CD40:CD40L trimer:cIAP1,2:TRAF2:TRAF3:NIK [plasma membrane]
Where:
  CD40:CD40L trimer:cIAP1,2:TRAF2:TRAF3:NIK = complex of cIAP1,2:TRAF2:TRAF3:NIK, CD40:CD40L trimer
Evidence (PubMed): 9718306, 24298274, 19426221, 12374738, 11229815

Participating genes (12): A0A8M9PY87, E7F3U1, birc2, cd40, map3k14a, tnfrsf11a, tnfsf10, tnfsf10l, tnfsf10l3, tnfsf10l4, traf2b, traf3